# Vesicle trafficking > post-Golgi trafficking > clathrin coated vesicle (CCV) machinery > AP-5 cargo adaptor complex > medium subunit mu (AP5M)

Organism: Acer truncatum
Source: MapMan bin assignment (PLAZA 5.0)

Genes assigned to this bin (1):
- Atru.BG.88.p

Identifier: 22.3.1.6.3
Parent bin: Vesicle trafficking > post-Golgi trafficking > clathrin coated vesicle (CCV) machinery > AP-5 cargo adaptor complex
